L-cysteine biosynthesis in Clostridium liquoris

Class: Amino-acid biosynthesis. Proteins placed by automatic annotation (unreviewed entries).

Sub-pathway: L-cysteine from L-serine
Step 1 of 2: serine O-acetyltransferase (EC 2.3.1.30). Genes: cysE (CLLI_18380, A0A2T0B2Z5)
  L-serine + acetyl-CoA = O-acetyl-L-serine + CoA [RHEA:24560]
Step 2 of 2: cysteine synthase (EC 2.5.1.47). Genes: cysK_2 (CLLI_18370, A0A2T0B2X7), cysK_1 (CLLI_12660, A0A2T0B554)
  O-acetyl-L-serine + hydrogen sulfide = L-cysteine + acetate [RHEA:14829]
